A KEGG organism pathway
Organism: Kutzneria sp. CA-103260 (Prokaryotes > Bacteria > Actinomycetota > Kutzneria)
Projected from a reference pathway through KEGG orthologs, so not all of it need apply to this organism.

Reaction sequence 1 (genes listed for only part of it):
1. CO2 + D-Ribulose 1,5-bisphosphate => 3-Phospho-D-glycerate. Reaction R00024. No gene is listed for this step.
2. 3-Phospho-D-glycerate => 3-Phospho-D-glyceroyl phosphate. ATP + 3-Phospho-D-glycerate <=> ADP + 3-Phospho-D-glyceroyl phosphate (R01512, EC 2.7.2.3). Catalysed by phosphoglycerate kinase: pgk (JJ691_44700).
3. 3-Phospho-D-glyceroyl phosphate => D-Glyceraldehyde 3-phosphate. D-Glyceraldehyde 3-phosphate + Orthophosphate + NAD+ <=> 3-Phospho-D-glyceroyl phosphate + NADH + H+ (R01061, EC 1.2.1.12). Catalysed by glyceraldehyde 3-phosphate dehydrogenase (phosphorylating): gapA (JJ691_44710).
4. D-Glyceraldehyde 3-phosphate <=> Glycerone phosphate (R01015, EC 5.3.1.1). Catalysed by triosephosphate isomerase (TIM): tpiA (JJ691_44690).
5. D-Glyceraldehyde 3-phosphate + Glycerone phosphate => D-Fructose 1,6-bisphosphate. D-Fructose 1,6-bisphosphate <=> Glycerone phosphate + D-Glyceraldehyde 3-phosphate (R01068, EC 4.1.2.13). Catalysed by fructose-bisphosphate aldolase, class I: JJ691_01160; fructose-bisphosphate aldolase, class II: fbaA_1 (JJ691_79830), fbaA_2 (JJ691_79940).
6. D-Fructose 1,6-bisphosphate => D-Fructose 6-phosphate. D-Fructose 1,6-bisphosphate + H2O <=> D-Fructose 6-phosphate + Orthophosphate (R00762, EC 3.1.3.11). Catalysed by fructose-1,6-bisphosphatase II: glpX (JJ691_68950).
7. D-Fructose 6-phosphate + D-Glyceraldehyde 3-phosphate <=> D-Erythrose 4-phosphate + D-Xylulose 5-phosphate (R01067, EC 2.2.1.1). Catalysed by transketolase: JJ691_27050, JJ691_27060, tktA (JJ691_44380).
8. D-Erythrose 4-phosphate + Glycerone phosphate => Sedoheptulose 1,7-bisphosphate. Sedoheptulose 1,7-bisphosphate <=> Glycerone phosphate + D-Erythrose 4-phosphate (R01829, EC 4.1.2.13). Catalysed by fructose-bisphosphate aldolase, class I: JJ691_01160; fructose-bisphosphate aldolase, class II: fbaA_1, fbaA_2.
9. From the product of step 7: D-Erythrose 4-phosphate + D-Fructose 6-phosphate => Sedoheptulose 7-phosphate + D-Glyceraldehyde 3-phosphate. Sedoheptulose 7-phosphate + D-Glyceraldehyde 3-phosphate <=> D-Erythrose 4-phosphate + D-Fructose 6-phosphate (R08575, EC 2.2.1.2). Catalysed by transaldolase: talA (JJ691_44390).
10. From the product of step 8: Sedoheptulose 1,7-bisphosphate => Sedoheptulose 7-phosphate. Reaction R01845. No gene is listed for this step.
11. Sedoheptulose 7-phosphate + D-Glyceraldehyde 3-phosphate <=> D-Ribose 5-phosphate + D-Xylulose 5-phosphate (R01641, EC 2.2.1.1). Catalysed by transketolase: JJ691_27050, JJ691_27060, tktA.
12. D-Ribose 5-phosphate <=> D-Ribulose 5-phosphate (R01056, EC 5.3.1.6). Catalysed by ribose 5-phosphate isomerase B: JJ691_58620, JJ691_81900.
13. From the product of step 11: D-Xylulose 5-phosphate => D-Ribulose 5-phosphate. D-Ribulose 5-phosphate <=> D-Xylulose 5-phosphate (R01529, EC 5.1.3.1). Catalysed by ribulose-phosphate 3-epimerase: rpe (JJ691_44870).
14. D-Ribulose 5-phosphate => D-Ribulose 1,5-bisphosphate. Reaction R01523. No gene is listed for this step.

Further reactions:
- Oxaloacetate => (S)-Malate. (S)-Malate + NAD+ <=> Oxaloacetate + NADH + H+ (R00342, EC 1.1.1.37). Catalysed by malate dehydrogenase: JJ691_85600.
- Pyruvate => Phosphoenolpyruvate. ATP + Pyruvate + Orthophosphate <=> AMP + Phosphoenolpyruvate + Diphosphate (R00206, EC 2.7.9.1). Catalysed by pyruvate, orthophosphate dikinase: JJ691_37960.

This pathway is Carbon fixation in photosynthetic organisms - Kutzneria sp. CA-103260.
KEGG pathway kut00710
Class: Metabolism > Energy metabolism
